# Pinene, camphor and geraniol degradation - Halobacterium hubeiense
KEGG pathway hhb00907
Organism: Halobacterium hubeiense (Prokaryotes > Archaea > Methanobacteriota > Halobacterium)
The steps and any description are KEGG's general ones. This genome's genes are matched to them by orthology.
Class: Metabolism > Metabolism of terpenoids and polyketides

## Reactions
7-Methyl-3-oxo-6-octenoyl-CoA => 5-Methylhex-4-enoyl-CoA. 7-Methyl-3-oxo-6-octenoyl-CoA + CoA <=> 5-Methylhex-4-enoyl-CoA + Acetyl-CoA (R08091, EC 2.3.1.16). Catalysed by acetyl-CoA acyltransferase: acaB2 (Hhub_3356).
5-Methyl-3-oxo-4-hexenoyl-CoA => 3-Methylcrotonyl-CoA. 5-Methyl-3-oxo-4-hexenoyl-CoA + CoA <=> 3-Methylcrotonyl-CoA + Acetyl-CoA (R08095, EC 2.3.1.16). Catalysed by acetyl-CoA acyltransferase: acaB2.
